Organism: Polynucleobacter cosmopolitanus. Proteins placed by automatic annotation (unreviewed entries).

Sub-pathway: pyridoxal 5'-phosphate from pyridoxine 5'-phosphate
Step 1 of 1: pyridoxal 5'-phosphate synthase (EC 1.4.3.5). Genes: pdxH (AOC33_04565, A0A229FWI1)
  pyridoxine 5'-phosphate + O2 = pyridoxal 5'-phosphate + H2O2 [RHEA:15149]
  pyridoxamine 5'-phosphate + O2 + H2O = pyridoxal 5'-phosphate + H2O2 + NH4(+) [RHEA:15817]

Pathway: pyridoxal 5'-phosphate salvage (cofactor metabolism) in Polynucleobacter cosmopolitanus.
